# Protein biosynthesis > translation elongation > eEF2 mRNA-translocation factor activity > regulatory eEF2 diphthamide-modification > diphthamide biosynthesis chaperone (DPH3)

Organism: Arabidopsis thaliana
Source: MapMan bin assignment (MapMan store resource 532)

Genes assigned to this bin (3):
- AT3G44150 (Expp1 protein)
- AT3G11800 (Expp1 protein)
- AT2G15910 (CSL zinc finger domain-containing protein)

Identifier: 17.4.2.2.3
Parent bin: Protein biosynthesis > translation elongation > eEF2 mRNA-translocation factor activity > regulatory eEF2 diphthamide-modification
